26,27-dehydrozymosterol metabolism

Organism: Zea mays M162W
Source: MaizeGDB_E2P2_M162W E2P2 pathway table (computationally predicted pathway/genome database)

Reaction steps:
1. S-adenosyl-L-methionine + 26,27-dehydrozymosterol => 24-alkyl sterol 1 + S-adenosyl-L-homocysteine (EC 2.1.1.43; RXN-11201)
   enzyme: [histone H3]-lysine(4) N-trimethyltransferase, encoded by Zm00033ab005310, Zm00033ab006140, Zm00033ab015590, Zm00033ab040660, Zm00033ab040740, Zm00033ab043320, Zm00033ab045050, Zm00033ab046530, Zm00033ab050990, Zm00033ab056830, Zm00033ab072860, Zm00033ab074230, Zm00033ab077510, Zm00033ab078630, Zm00033ab080040, Zm00033ab082030, Zm00033ab087000, Zm00033ab087350, Zm00033ab088260, Zm00033ab100890, Zm00033ab103020, Zm00033ab103750, Zm00033ab110150, Zm00033ab110630, Zm00033ab125860, Zm00033ab128390, Zm00033ab128760, Zm00033ab140000, Zm00033ab141960, Zm00033ab145310, Zm00033ab150540, Zm00033ab158680, Zm00033ab167600, Zm00033ab169010, Zm00033ab181570, Zm00033ab185490, Zm00033ab188730, Zm00033ab188740, Zm00033ab195960, Zm00033ab196540, Zm00033ab200460, Zm00033ab201140, Zm00033ab202270, Zm00033ab221380, Zm00033ab229250, Zm00033ab243750, Zm00033ab257870, Zm00033ab267120, Zm00033ab288550, Zm00033ab308840, Zm00033ab321490, Zm00033ab324540, Zm00033ab327350, Zm00033ab328230, Zm00033ab339520, Zm00033ab349810, Zm00033ab354680, Zm00033ab357270, Zm00033ab358700, Zm00033ab372560, Zm00033ab372760, Zm00033ab373480, Zm00033ab380880, Zm00033ab383980, Zm00033ab385460, Zm00033ab387570, Zm00033ab395420, Zm00033ab400010, Zm00033ab404580, Zm00033ab414920, Zm00033ab415710, Zm00033ab417370, Zm00033ab418710, Zm00033ab429280, Zm00033ab434480, Zm00033ab436900, Zm00033ab437510, Zm00033ab437710, Zm00033ab438710, Zm00033ab452910
2. S-adenosyl-L-methionine + 26,27-dehydrozymosterol + methanol + H+ => 24-alkyl sterol 2 + S-adenosyl-L-homocysteine + a methyl group (RXN-11202)
   no enzyme is linked to this step in the database
3. S-adenosyl-L-methionine + 26,27-dehydrozymosterol + methanol + H+ => 26-hydroxy-27-methyl-zymosterol + S-adenosyl-L-homocysteine + a methyl group (RXN-11203)
   no enzyme is linked to this step in the database

Genes (80): Zm00033ab005310, Zm00033ab006140, Zm00033ab015590, Zm00033ab040660, Zm00033ab040740, Zm00033ab043320, Zm00033ab045050, Zm00033ab046530, Zm00033ab050990, Zm00033ab056830, Zm00033ab072860, Zm00033ab074230, Zm00033ab077510, Zm00033ab078630, Zm00033ab080040, Zm00033ab082030, Zm00033ab087000, Zm00033ab087350, Zm00033ab088260, Zm00033ab100890, Zm00033ab103020, Zm00033ab103750, Zm00033ab110150, Zm00033ab110630, Zm00033ab125860, Zm00033ab128390, Zm00033ab128760, Zm00033ab140000, Zm00033ab141960, Zm00033ab145310, Zm00033ab150540, Zm00033ab158680, Zm00033ab167600, Zm00033ab169010, Zm00033ab181570, Zm00033ab185490, Zm00033ab188730, Zm00033ab188740, Zm00033ab195960, Zm00033ab196540, Zm00033ab200460, Zm00033ab201140, Zm00033ab202270, Zm00033ab221380, Zm00033ab229250, Zm00033ab243750, Zm00033ab257870, Zm00033ab267120, Zm00033ab288550, Zm00033ab308840, Zm00033ab321490, Zm00033ab324540, Zm00033ab327350, Zm00033ab328230, Zm00033ab339520, Zm00033ab349810, Zm00033ab354680, Zm00033ab357270, Zm00033ab358700, Zm00033ab372560, Zm00033ab372760, Zm00033ab373480, Zm00033ab380880, Zm00033ab383980, Zm00033ab385460, Zm00033ab387570, Zm00033ab395420, Zm00033ab400010, Zm00033ab404580, Zm00033ab414920, Zm00033ab415710, Zm00033ab417370, Zm00033ab418710, Zm00033ab429280, Zm00033ab434480, Zm00033ab436900, Zm00033ab437510, Zm00033ab437710, Zm00033ab438710, Zm00033ab452910

Identifier: PWY-6424
Synonyms: C24-alkyl sterol turnover
Pathway class: Sterol Biosynthesis
Evidence in the reference record: computational

Summary (from the reference record of this pathway):
Phytosterols are ancient molecules in plants; they are part of the cell membrane architectural components. The specific structural feature of phytosterols are the 24-alkyl group in the sterol side chain [PMID 11111078]. This has evolved into more complex forms from single cellular organisms to vascular plants. Fungi, algae and protozoa, synthesize 24β- methyl sterols or ergosterols, plants synthesize 24 α- ethyl sterols like sitosterols. Alkyl steroids have immense variation in the structures in nature and only small fractions of them have been identified [PMID 19818974]. The sterol methylations are catalyzed by (S)-adenosyl-L-methionine: Delta(24)-sterol methyl transferase (SMT). Animal systems do not have these enzymes. Several fungi and plant SMT's have been cloned and extensively characterized [PMID 9208946]. The transformation of olefins into structurally variable C-methylated products by SMT's are complex and under investigations for over 50 years. Although SMT's from lower organisms and plants appear to be distinct their mechanistic behavior and mode of sterol transformation appears to be similar [PMID 12946407]. In this pathway, the SMT isoforms SMT2-1 and SMT2-2 show differential expression in distinct developmental stages, such as flowering and seed development, where SMT2-2 levels during seed development are higher than SMT2-1 and SMT1. This indicates the genes of the SMT's have undergone divergent evolution. The authors of this study hypothesize that the primitive SMT gene to have been bifunctional and catalytically promiscuous [PMID 19818974].
